L-lysine degradation via saccharopine pathway in Ceriodaphnia reticulata

Class: Amino-acid degradation. Proteins placed by automatic annotation (unreviewed entries).

Other members. Genes: EOG090X0141 (A0A4Y7LTS5)
